Lipoate biosynthesis in Candidatus Hoaglandella endobia

Genome GCF_900044015.1 (Gammaproteobacteria); 2 of 3 orthologous groups present.

- LipA, Lipoate synthase (COG0320; EC 2.8.1.8): A4A70_RS01915 (WP_067567932.1, 319 aa)
- LipB, Lipoate-protein ligase B (COG0321; EC 2.3.1.181): A4A70_RS01920 (WP_067567936.1, 232 aa)
Not found in this genome: LplA (COG0095)
